Phenylalanine metabolism - Syntrophotalea carbinolica
KEGG pathway pca00360
Organism: Syntrophotalea carbinolica (Prokaryotes > Bacteria > Thermodesulfobacteriota > Syntrophotalea)
Derived from the reference map by orthology, which does not show that the pathway is active here.
Class: Metabolism > Amino acid metabolism

Reactions
Phenylacetic acid => Phenylacetyl-CoA. ATP + Phenylacetic acid + CoA <=> AMP + Diphosphate + Phenylacetyl-CoA (R02539, EC 6.2.1.30). Catalysed by phenylacetate-CoA ligase: paaK-2 (Pcar_1569), paaK-3 (Pcar_2115).
(3S)-3-Hydroxyadipyl-CoA => 3-Oxoadipyl-CoA. (3S)-3-Hydroxyadipyl-CoA + NAD+ <=> 3-Oxoadipyl-CoA + NADH + H+ (R06941, EC 1.1.1.157). Catalysed by 3-hydroxybutyryl-CoA dehydrogenase: Pcar_0349.
Phenylacetyl-CoA => Phenylacetic acid. Phenylacetyl-CoA + H2O <=> Phenylacetic acid + CoA (R09840, EC 3.1.2.-). Catalysed by acyl-CoA thioesterase: Pcar_1955.
Phenylpyruvate <=> L-Phenylalanine. L-Phenylalanine + 2-Oxoglutarate <=> Phenylpyruvate + L-Glutamate (R00694, EC 2.6.1.1, 2.6.1.9). Catalysed by aspartate aminotransferase: aspC (Pcar_1573); histidinol-phosphate aminotransferase: hisC (Pcar_0321); aspartate aminotransferase: Pcar_1888.
2-Phenylacetamide => Phenylacetic acid. 2-Phenylacetamide + H2O <=> Phenylacetic acid + Ammonia (R02540, EC 3.5.1.4). Catalysed by amidase: Pcar_0501.
L-Phenylalanine => 2-Phenylacetamide. L-Phenylalanine + Oxygen <=> 2-Phenylacetamide + CO2 (R00698, EC 1.11.1.21). Catalysed by catalase-peroxidase: katG (Pcar_1175).
